Bacterial secretion system - Streptomyces chartreusis
KEGG pathway scha03070
Organism: Streptomyces chartreusis (Prokaryotes > Bacteria > Actinomycetota > Streptomyces)
Derived from the reference map by orthology, which does not show that the pathway is active here.
Class: Environmental Information Processing > Membrane transport

Gram-negative bacteria secrete a wide range of proteins whose functions include biogenesis of organelles, such as pilli and flagella, nutrient acquisition, virulence, and efflux of drugs and other toxins. Six distinct secretion systems have been shown to mediate protein export through the inner and outer membranes of Gram-negative bacteria. These pathways are highly conserved throughout the Gram-negative bacterial species. In Gram-positive bacteria, secreted proteins are commonly translocated across the single membrane by the Sec pathway or the two-arginine (Tat) pathway.

## Genes
* secD (CP983_35615): protein translocase subunit SecD [K03072]
* secD (CP983_39480): protein translocase subunit SecD [K12257]
* secF (CP983_35620): protein translocase subunit SecF [K03074]
* secE (CP983_17545): preprotein translocase subunit SecE [K03073]
* secG (CP983_32810): preprotein translocase subunit SecG [K03075]
* secY (CP983_17320): preprotein translocase subunit SecY [K03076]
* yajC (CP983_35610): preprotein translocase subunit YajC [K03210]
* yidC (CP983_21535): membrane protein insertase YidC [K03217]
* CP983_27005: YidC/Oxa1 family membrane protein insertase [K03217]
* secA (CP983_26245): preprotein translocase subunit SecA [K03070; EC 7.4.2.8]
* ftsY (CP983_12665): signal recognition particle-docking protein FtsY [K03110]
* CP983_12635: signal recognition particle protein [K03106; EC 3.6.5.4]
* CP983_34860: Sec-independent protein translocase subunit TatA [K03116]
* CP983_19660: translocase [K03116]
* CP983_15005: Sec-independent protein translocase subunit TatB [K03117]
* tatC (CP983_34865): twin-arginine translocase subunit TatC [K03118]
